Organism: Saccharomyces cerevisiae

Inferred computationally, by protein orthology, from the curated human pathway; names of forms and residue numbers follow that pathway's proteins.

Steps (the source gives no order):

(1) SUMOylation of DDX17 with SUMO1
SUMO1:C93-UBE2I + DDX17 (DBP2) => UBC9 + monoSUMO1-K50-DDX17 (DBP2)
Compartment: nucleoplasm
Catalysed by: SUMO1:C93-UBE2I, SUMO transferase activity (active unit: UBC9)
Where:
  SUMO1:C93-UBE2I = complex of UBE2I-G97-SUMO1 (SMT3), SUMO1-C93-UBE2I (UBC9)
  UBE2I-G97-SUMO1 (SMT3): with S-(glycyl)-L-cysteine (Cys-Gly) at 97
  SUMO1-C93-UBE2I (UBC9): with S-(glycyl)-L-cysteine (Cys-Gly) at 93
  monoSUMO1-K50-DDX17 (DBP2): with sumoylated lysine at 129
References, PMID: 22713328, 25114211, 19995069
Follows, from another pathway: Transfer of SUMO1 from E1 to UBE2I (UBC9)

(2) SUMOylation of DDX5 with SUMO1
SUMO1:C93-UBE2I + DDX5 (DBP2) => UBC9 + monoSUMO1-K53-DDX5 (DBP2)
Compartment: nucleoplasm
Catalysed by: SUMO1:C93-UBE2I, SUMO transferase activity (active unit: UBC9)
Where:
  monoSUMO1-K53-DDX5 (DBP2): with sumoylated lysine at 53
References, PMID: 19596686, 25114211, 19995069
Follows, from another pathway: Transfer of SUMO1 from E1 to UBE2I (UBC9)

(3) SUMOylation of ING2 with SUMO1
SUMO1:C93-UBE2I + Homologues of ING2 => UBC9 + Homologues of monoSUMO1-K195-ING2
Compartment: nucleoplasm
Catalysed by: SUMO1:C93-UBE2I, SUMO transferase activity (active unit: UBC9)
Where:
  Homologues of ING2 = any of ING2 (YNG2), ING2 (PHO23)
  Homologues of monoSUMO1-K195-ING2 = any of monoSUMO1-K195-ING2 (YNG2), monoSUMO1-K195-ING2 (PHO23)
  monoSUMO1-K195-ING2 (YNG2): with sumoylated lysine at 195
  monoSUMO1-K195-ING2 (PHO23): with sumoylated lysine at 195
References, PMID: 20676127
Follows, from another pathway: Transfer of SUMO1 from E1 to UBE2I (UBC9)

(4) SUMOylation of HIPK2 with SUMO1
SUMO1:C93-UBE2I + HIPK2 (YAK1) => monoSUMO1-K32-HIPK2 (YAK1) + UBC9
Compartment: nucleoplasm
Catalysed by: SUMO1:C93-UBE2I, SUMO transferase activity (active unit: UBC9)
Where:
  monoSUMO1-K32-HIPK2 (YAK1): with sumoylated lysine at 32
References, PMID: 15958389, 15766567
Follows, from another pathway: Transfer of SUMO1 from E1 to UBE2I (UBC9)

Members (6): DBP2, PHO23, SMT3, UBC9, YAK1, YNG2

Name of the pathway: SUMOylation of transcription cofactors
Reactome R-SCE-3899300

Part of: SUMO E3 ligases SUMOylate target proteins

References, PMID: 19616654, 16095902, 18031228, 15209380